# Ethylbenzene degradation - Pseudoxanthomonas japonensis
KEGG pathway pjp00642
Organism: Pseudoxanthomonas japonensis (Prokaryotes > Bacteria > other Gammaproteobacteria > Pseudoxanthomonas)
Derived from the reference map by orthology, which does not show that the pathway is active here.
Only part of this genome's gene assignments is listed here.
Class: Metabolism > Xenobiotics biodegradation and metabolism

## Reactions
  Benzoylacetyl-CoA => Acetyl-CoA + Benzoyl-CoA. Benzoylacetyl-CoA + CoA <=> Benzoyl-CoA + Acetyl-CoA (R05506, EC 2.3.1.16). Catalysed by acetyl-CoA acyltransferase: LAG73_08330.
